Pathway: Fanconi anemia pathway - Monodelphis domestica (gray short-tailed opossum)
KEGG pathway mdo03460
Organism: Monodelphis domestica (gray short-tailed opossum) (Eukaryotes > Animals > Mammals > Didelphimorphia)
Genes are placed on KEGG's reference pathway by orthology. The organism may not use every step.
Class: Genetic Information Processing > Replication and repair

Interactions and regulation (reference wiring, genes placed by orthology)
  Key: -> activation, -| inhibition, => induced expression, =| repressed expression, --- binding, -+- dissociation, ..> indirect effect, -/- lost interaction, ... state change.
  The complex of ATRIP + ATR phosphorylates FANCM and FANCA
  FANCM --- FAAP24; CENPX
  FAAP24 --- TELO2
  TELO2 -> ATR

Genes
  ATRIP (100023426): ATR interacting protein [K10905]
  ATR (100019691): ATR serine/threonine kinase [K06640; EC 2.7.11.1]
  FANCM (100025437): Fanconi anemia complementation group M [K10896]
  FAAP24 (100012924): Fanconi anemia core complex associated protein 24 [K10898]
  CENPX (100029890): centromere protein X [K15360]
  TELO2 (100618328): telomere maintenance 2 [K11137]
  HES1 (100011897): hes family bHLH transcription factor 1 [K06054]
  HES4 (100027474): hes family bHLH transcription factor 4 [K06054]
  FAAP100 (100030340): Fanconi anemia core complex associated protein 100 [K10993]
  FANCA (100027499): Fanconi anemia complementation group [K10888]
  FANCB (100031860): Fanconi anemia complementation group [K10889]
  FANCC (100013900): Fanconi anemia complementation group [K10890]
